Organism: Brachyspira intermedia PWSA, genome GCF_000223215.1 (Spirochaetota); 3 of 4 orthologous groups of one pathway present.

- SerA, Phosphoglycerate dehydrogenase (COG0111; EC 1.1.1.95): BINT_RS06215 (WP_014487703.1, 534 aa), BINT_RS12970 (WP_014489022.1, 318 aa)
- SerB, Phosphoserine phosphatase (COG0560; EC 3.1.3.3): BINT_RS05000 (WP_014487465.1, 219 aa), BINT_RS06220 (WP_014487704.1, 208 aa)
- GlyA, Glycine/serine hydroxymethyltransferase (COG0112; EC 2.1.2.1): BINT_RS11290 (WP_014488709.1, 475 aa)
Not found in this genome: SerC (COG1932)

Pathway or system: Serine biosynthesis.
